A KEGG organism pathway
Organism: Pulveribacter suum (Prokaryotes > Bacteria > Betaproteobacteria > Pulveribacter)
Projected from a reference pathway through KEGG orthologs, so not all of it need apply to this organism.

## Reaction sequence 1 (genes listed for only part of it)
1. D-Glyceraldehyde 3-phosphate + Pyruvate <=> 1-Deoxy-D-xylulose 5-phosphate. Pyruvate + D-Glyceraldehyde 3-phosphate <=> 1-Deoxy-D-xylulose 5-phosphate + CO2 (R05636, EC 2.2.1.7). Catalysed by 1-deoxy-D-xylulose-5-phosphate synthase: C7H73_12685.
2. 1-Deoxy-D-xylulose 5-phosphate => 2-C-Methyl-D-erythritol 4-phosphate. 2-C-Methyl-D-erythritol 4-phosphate + NADP+ <=> 1-Deoxy-D-xylulose 5-phosphate + NADPH + H+ (R05688, EC 1.1.1.267). Catalysed by 1-deoxy-D-xylulose-5-phosphate reductoisomerase: C7H73_09910.
3. 2-C-Methyl-D-erythritol 4-phosphate => 4-(Cytidine 5'-diphospho)-2-C-methyl-D-erythritol. 2-C-Methyl-D-erythritol 4-phosphate + CTP <=> 4-(Cytidine 5'-diphospho)-2-C-methyl-D-erythritol + Diphosphate (R05633, EC 2.7.7.60). Catalysed by 2-C-methyl-D-erythritol 4-phosphate cytidylyltransferase: C7H73_09725.
4. 4-(Cytidine 5'-diphospho)-2-C-methyl-D-erythritol => 2-Phospho-4-(cytidine 5'-diphospho)-2-C-methyl-D-erythritol. 4-(Cytidine 5'-diphospho)-2-C-methyl-D-erythritol + ATP <=> 2-Phospho-4-(cytidine 5'-diphospho)-2-C-methyl-D-erythritol + ADP (R05634, EC 2.7.1.148). Catalysed by 4-diphosphocytidyl-2-C-methyl-D-erythritol kinase: C7H73_13535.
5. 2-Phospho-4-(cytidine 5'-diphospho)-2-C-methyl-D-erythritol => 2-C-Methyl-D-erythritol 2,4-cyclodiphosphate. 2-Phospho-4-(cytidine 5'-diphospho)-2-C-methyl-D-erythritol <=> 2-C-Methyl-D-erythritol 2,4-cyclodiphosphate + CMP (R05637, EC 4.6.1.12). Catalysed by 2-C-methyl-D-erythritol 2,4-cyclodiphosphate synthase: C7H73_09720.
6. 2-C-Methyl-D-erythritol 2,4-cyclodiphosphate => 1-Hydroxy-2-methyl-2-butenyl 4-diphosphate. 2-C-Methyl-D-erythritol 2,4-cyclodiphosphate + 2 Reduced ferredoxin <=> 1-Hydroxy-2-methyl-2-butenyl 4-diphosphate + H2O + 2 Oxidized ferredoxin (R08689, EC 1.17.7.1). Catalysed by (E)-4-hydroxy-3-methylbut-2-enyl-diphosphate synthase: ispG (C7H73_06590). Alternatively: 1-Hydroxy-2-methyl-2-butenyl 4-diphosphate + H2O + Oxidized flavodoxin <=> 2-C-Methyl-D-erythritol 2,4-cyclodiphosphate + Reduced flavodoxin (R10859, EC 1.17.7.3). Catalysed by (E)-4-hydroxy-3-methylbut-2-enyl-diphosphate synthase: ispG.
7. 1-Hydroxy-2-methyl-2-butenyl 4-diphosphate => Isopentenyl diphosphate. 1-Hydroxy-2-methyl-2-butenyl 4-diphosphate + 2 Reduced ferredoxin + 2 H+ <=> Isopentenyl diphosphate + 2 Oxidized ferredoxin + H2O (R05884, EC 1.17.7.4). Catalysed by 4-hydroxy-3-methylbut-2-en-1-yl diphosphate reductase: C7H73_05045.
8. Isopentenyl diphosphate <=> Dimethylallyl diphosphate. Reaction R01123. No gene is listed for this step.

## Reaction sequence 2
1. Dimethylallyl diphosphate + Isopentenyl diphosphate => Geranyl diphosphate. Dimethylallyl diphosphate + Isopentenyl diphosphate <=> Diphosphate + Geranyl diphosphate (R01658, EC 2.5.1.1). Catalysed by farnesyl diphosphate synthase: C7H73_12690; geranylgeranyl diphosphate synthase, type II: C7H73_12385.
2. Geranyl diphosphate + Isopentenyl diphosphate => trans,trans-Farnesyl diphosphate. Geranyl diphosphate + Isopentenyl diphosphate <=> Diphosphate + trans,trans-Farnesyl diphosphate (R02003, EC 2.5.1.10). Catalysed by farnesyl diphosphate synthase: C7H73_12690; geranylgeranyl diphosphate synthase, type II: C7H73_12385.
3. trans,trans-Farnesyl diphosphate + Isopentenyl diphosphate => Geranylgeranyl diphosphate. trans,trans-Farnesyl diphosphate + Isopentenyl diphosphate <=> Diphosphate + Geranylgeranyl diphosphate (R02061, EC 2.5.1.29). Catalysed by geranylgeranyl diphosphate synthase, type II: C7H73_12385.

## Further reactions
* Acetyl-CoA <=> Acetoacetyl-CoA. 2 Acetyl-CoA <=> CoA + Acetoacetyl-CoA (R00238, EC 2.3.1.9). Catalysed by acetyl-CoA C-acetyltransferase: C7H73_10905, C7H73_03870, C7H73_08045, C7H73_09370, C7H73_12755.
* (S)-3-Hydroxy-3-methylglutaryl-CoA <=> (R)-Mevalonate. (R)-Mevalonate + CoA + 2 NAD+ <=> (S)-3-Hydroxy-3-methylglutaryl-CoA + 2 NADH + 2 H+ (R02081, EC 1.1.1.88). Catalysed by hydroxymethylglutaryl-CoA reductase: C7H73_03910.
* trans-Anhydromevalonate 5-phosphate => Isopentenyl phosphate. trans-Anhydromevalonate 5-phosphate <=> Isopentenyl phosphate + CO2 (R12895, EC 4.1.1.126). Catalysed by flavin prenyltransferase: C7H73_06080.
* 1-Hydroxy-2-methyl-2-butenyl 4-diphosphate => Dimethylallyl diphosphate. Dimethylallyl diphosphate + 2 Oxidized ferredoxin + H2O <=> 1-Hydroxy-2-methyl-2-butenyl 4-diphosphate + 2 Reduced ferredoxin + 2 H+ (R08210, EC 1.17.7.4). Catalysed by 4-hydroxy-3-methylbut-2-en-1-yl diphosphate reductase: C7H73_05045.
* trans,trans-Farnesyl diphosphate => di-trans,poly-cis-Undecaprenyl diphosphate. trans,trans-Farnesyl diphosphate + 8 Isopentenyl diphosphate <=> di-trans,poly-cis-Undecaprenyl diphosphate + 8 Diphosphate (R06447, EC 2.5.1.31). Catalysed by undecaprenyl diphosphate synthase: uppS (C7H73_09920).
* trans,trans-Farnesyl diphosphate => all-trans-Octaprenyl diphosphate. trans,trans-Farnesyl diphosphate + 5 Isopentenyl diphosphate <=> all-trans-Octaprenyl diphosphate + 5 Diphosphate (R09248, EC 2.5.1.90). Catalysed by octaprenyl-diphosphate synthase: C7H73_13825.
* S-Farnesyl protein => Protein C-terminal S-farnesyl-L-cysteine. S-Farnesyl protein + H2O <=> Protein C-terminal S-farnesyl-L-cysteine + Peptide (R09845, EC 3.4.24.84). Catalysed by STE24 endopeptidase: C7H73_05520.

This pathway is Terpenoid backbone biosynthesis - Pulveribacter suum.
KEGG pathway melm00900
Class: Metabolism > Metabolism of terpenoids and polyketides
